S phase

Organism: Setaria italica
Source: Plant Reactome R-SIT-9675781; GO: mitotic S phase (GO:0000084)

Inferred computationally, by protein orthology, from the curated rice pathway; names of forms and residue numbers follow that pathway's proteins.

Part of: Mitosis
Contains the pathways:
- Synthesis of DNA

Genes (sub-pathways included) (33): LOC101752597, LOC101753461, LOC101753640, LOC101754382, LOC101756279, LOC101756431, LOC101758255, LOC101760715, LOC101761388, LOC101761710, LOC101764565, LOC101765223, LOC101766280, LOC101767162, LOC101767260, LOC101767472, LOC101769438, LOC101770663, LOC101770716, LOC101771026, LOC101771789, LOC101773701, LOC101775496, LOC101777540, LOC101777809, LOC101778667, LOC101779197, LOC101779306, LOC101780069, LOC101781823, LOC101781974, SETIT_0190462mg, SETIT_039646mg